Transport in Chryseobacterium halperniae LMG 24401
Subsystem of EMBL GEMs Chryseobacterium halperniae LMG 24401, a genome-scale metabolic model of Chryseobacterium halperniae LMG 24401. It holds 52 reactions and 27 genes.
The model file names no subsystems; reactions are grouped by the subsystem or pathway that their identifiers have in BiGG, VMH, KEGG or MetaCyc, so a group may be only a fragment of its pathway.

- H+ [extracellular space] + 2-Phosphoglycolate [extracellular space] <=> 2-Phosphoglycolate [cytosol] + H+ [cytosol]. 2 Phosphoglycolate transport inout via proton symport, no gene assigned.
- 5-Methylthio-D-ribose [extracellular space] + H+ [extracellular space] <=> 5-Methylthio-D-ribose [cytosol] + H+ [cytosol]. 5 Methylthio D ribose transport inout via proton symport, no gene assigned.
- L Arabinitol [extracellular space] <=> L Arabinitol [cytosol]. L arabinitol transport via passive diffusion, no gene assigned.
- Adenosine [extracellular space] + H+ [extracellular space] => Adenosine [cytosol] + H+ [cytosol]. Adenosine transport in via proton symport, encoded by WP_034977513.1.
- L-Arabinose [extracellular space] + H+ [extracellular space] <=> L-Arabinose [cytosol] + H+ [cytosol]. L-arabinose transport via proton symport, encoded by WP_051880024.1.
- L-Aspartate [extracellular space] + H+ [extracellular space] <=> L-Aspartate [cytosol] + H+ [cytosol]. L aspartate reversible transport via proton symport, encoded by WP_034976332.1.
- Calcium [cytosol] + H+ [extracellular space] <=> H+ [cytosol] + Calcium [extracellular space]. Calcium transport inout via proton antiporter, encoded by WP_034973971.1.
- ATP [cytosol] + Cadmium [cytosol] + H2O [cytosol] => ADP [cytosol] + H+ [cytosol] + Phosphate [cytosol] + Cadmium [extracellular space]. Cadmium transport out via ABC system (EC 3.6.3.46), encoded by WP_034975911.1.
- Cadmium [cytosol] + H+ [extracellular space] + Potassium [extracellular space] => H+ [cytosol] + Potassium [cytosol] + Cadmium [extracellular space]. Cadminum transport out via antiport, encoded by WP_034975918.1.
- Citrate [extracellular space] + H+ [extracellular space] + Nickel [extracellular space] => Citrate [cytosol] + H+ [cytosol] + Nickel [cytosol]. Citrate transport in via Ni complex, no gene assigned.
- Citrate [extracellular space] + Co2+ [extracellular space] + H+ [extracellular space] => Citrate [cytosol] + Co2+ [cytosol] + H+ [cytosol]. Citrate transport in via Co complex, no gene assigned.
- Cytidine [extracellular space] + H+ [extracellular space] => Cytidine [cytosol] + H+ [cytosol]. Cytidine transport in via proton symport, encoded by WP_034977513.1.
- H+ [extracellular space] + Diacetyl [cytosol] => H+ [cytosol] + Diacetyl [extracellular space]. Diacetyl transport out via proton antiport, no gene assigned.
- Dodecanoate (n-C12:0) [periplasm] + H+ [periplasm] => Dodecanoate (n-C12:0) [cytosol] + H+ [cytosol]. Dodecanoate transport via proton symport, encoded by WP_034973428.1.
- ATP [cytosol] + H2O [cytosol] + Fe2+ [extracellular space] => ADP [cytosol] + Fe2+ [cytosol] + H+ [cytosol] + Phosphate [cytosol]. Iron (II) transport via ABC system, encoded by WP_034974024.1 or WP_034975332.1.
- Fumarate [extracellular space] + H+ [extracellular space] <=> Fumarate [cytosol] + H+ [cytosol]. Fumarate reversible transport via symport, encoded by WP_034976332.1.
- D-Galactose [extracellular space] + H+ [extracellular space] => D-Galactose [cytosol] + H+ [cytosol]. D galactose transport in via proton symport, encoded by WP_034974985.1.
- Phosphoenolpyruvate [cytosol] + Galactitol [extracellular space] => Galactitol 1-phosphate [cytosol] + Pyruvate [cytosol]. Galactitol transport via PEP:Pyr PTS, no gene assigned.
- D-Galacturonate [extracellular space] + H+ [extracellular space] <=> D-Galacturonate [cytosol] + H+ [cytosol]. D-galacturonate transport via proton symport, reversible, encoded by WP_034979657.1.
- D-Gluconate [extracellular space] + H+ [extracellular space] <=> D-Gluconate [cytosol] + H+ [cytosol]. D-gluconate transport via proton symport, reversible, no gene assigned.
- D-Glucuronate [extracellular space] + H+ [extracellular space] <=> D-Glucuronate [cytosol] + H+ [cytosol]. D-glucuronate transport via proton symport, reversible, encoded by WP_034979657.1.
- ATP [cytosol] + H2O [cytosol] + Beta-1,3/1,4-glucan (Barley, n=6, Glc beta1->3,4 Glc) [extracellular space] => ADP [cytosol] + H+ [cytosol] + Phosphate [cytosol] + Beta-1,3/1,4-glucan (Barley, n=6, Glc beta1->3,4 Glc) [cytosol]. Glucan transport via ATP transporter, no gene assigned.
- ATP [cytosol] + H2O [cytosol] + Beta-1,3/1,4-glucan (Barley, n=4, Glc beta1->3,4 Glc) [extracellular space] => ADP [cytosol] + H+ [cytosol] + Phosphate [cytosol] + Beta-1,3/1,4-glucan (Barley, n=4, Glc beta1->3,4 Glc) [cytosol]. Glucan transport via ATP transporter, no gene assigned.
- L-Glutamate [extracellular space] + H+ [extracellular space] <=> L-Glutamate [cytosol] + H+ [cytosol]. L glutamate transport via proton symport  reversible, encoded by WP_034976332.1 or WP_034976749.1.
- L-Glutamate [extracellular space] + Sodium [extracellular space] => L-Glutamate [cytosol] + Sodium [cytosol]. Na+/glutamate symport, encoded by WP_034976332.1.
- Glycine betaine [extracellular space] + H+ [extracellular space] <=> Glycine betaine [cytosol] + H+ [cytosol]. Glycine betaine transport via proton symport, reversible, encoded by WP_034980100.1.
- H+ [periplasm] + Hexadecanoate (n-C16:0) [periplasm] => H+ [cytosol] + Hexadecanoate (n-C16:0) [cytosol]. Hexadecanoate transport via proton symport, encoded by WP_034975652.1.
- H+ [extracellular space] + Inosine [extracellular space] => H+ [cytosol] + Inosine [cytosol]. Inosine transport in via proton symport, encoded by WP_034977513.1.
- H+ [extracellular space] + Myo-Inositol [extracellular space] <=> H+ [cytosol] + Myo-Inositol [cytosol]. Inositol transport in via proton symport, no gene assigned.
- Potassium [extracellular space] => Potassium [cytosol]. Potassium transport via uniport (facilitated diffusion), encoded by WP_034979253.1.
- ATP [cytosol] + H2O [cytosol] + Laminaribiose [extracellular space] => ADP [cytosol] + H+ [cytosol] + Phosphate [cytosol] + Laminaribiose [cytosol]. Laminoribiose transport via ABC-transporter, no gene assigned.
- H+ [extracellular space] + L-Malate [extracellular space] <=> H+ [cytosol] + L-Malate [cytosol]. L malate reversible transport via proton symport, encoded by WP_034976332.1.
- H+ [periplasm] + L-Malate [periplasm] <=> H+ [cytosol] + L-Malate [cytosol]. Malate transport via diffusion (periplasm to cytosol), no gene assigned.
- ATP [cytosol] + H2O [cytosol] + Maltoheptaose [extracellular space] => ADP [cytosol] + H+ [cytosol] + Maltoheptaose [cytosol] + Phosphate [cytosol]. MALTHPabc, no gene assigned.
- ATP [cytosol] + H2O [cytosol] + L-Methionine [extracellular space] => ADP [cytosol] + H+ [cytosol] + L-Methionine [cytosol] + Phosphate [cytosol]. L-methionine transport via ABC system, encoded by WP_034973776.1 and WP_034973778.1 and WP_034973780.1.
- Magnesium [extracellular space] => Magnesium [cytosol]. Magnesium transport in/out via permease (no H+), encoded by WP_034975567.1 or WP_034979135.1.
- H+ [extracellular space] + Mn2+ [extracellular space] => H+ [cytosol] + Mn2+ [cytosol]. Manganese transport in via proton symport, encoded by WP_034978229.1.
- Sodium [cytosol] + 2 H+ [extracellular space] => 2 H+ [cytosol] + Sodium [extracellular space]. Sodium proton antiporter (H:NA is 2), encoded by WP_034976994.1.
- H+ [extracellular space] + Sulfate [extracellular space] => H+ [cytosol] + Sulfate [cytosol]. Sulfate transport in via proton symport, encoded by WP_034969609.1 or WP_034979086.1.
- H+ [periplasm] + Spermidine [periplasm] => H+ [cytosol] + Spermidine [cytosol]. Spermidine transport in via proton symport, no gene assigned.
- Sulfur [extracellular space] <=> Sulfur [cytosol]. Sulfur diffusion, spontaneous (no gene).
- ATP [cytosol] + H2O [cytosol] + Thiamin [extracellular space] => ADP [cytosol] + H+ [cytosol] + Phosphate [cytosol] + Thiamin [cytosol]. Thiamine transport via ABC system, no gene assigned.
- H+ [extracellular space] + Thymidine [extracellular space] => H+ [cytosol] + Thymidine [cytosol]. Thymidine transport in via proton symport, encoded by WP_034977513.1.
- H+ [periplasm] + Tetradecanoate (n-C14:0) [periplasm] => H+ [cytosol] + Tetradecanoate (n-C14:0) [cytosol]. Tetradecanoate transport via proton symport, encoded by WP_034973428.1.
- ATP [cytosol] + H2O [cytosol] + Xylotriose [extracellular space] => ADP [cytosol] + H+ [cytosol] + Phosphate [cytosol] + Xylotriose [cytosol]. Xylotriose ABC transport, no gene assigned.
- ATP [cytosol] + H2O [cytosol] + Xylan (4 backbone units, 1 glcur side chain) [extracellular space] => ADP [cytosol] + H+ [cytosol] + Phosphate [cytosol] + Xylan (4 backbone units, 1 glcur side chain) [cytosol]. Oligo-xylan ABC transport, no gene assigned.
- ATP [cytosol] + H2O [cytosol] + Xylobiose [extracellular space] => ADP [cytosol] + H+ [cytosol] + Phosphate [cytosol] + Xylobiose [cytosol]. Xylobiose ABC transport, no gene assigned.
- H+ [extracellular space] + D-Xylose [extracellular space] => H+ [cytosol] + D-Xylose [cytosol]. D-xylose transport in via proton symport, encoded by WP_074719287.1.
- Citrate [extracellular space] + H+ [extracellular space] + Zinc [extracellular space] => Citrate [cytosol] + H+ [cytosol] + Zinc [cytosol]. Citrate transport in via Zn complex, no gene assigned.
- Zinc [cytosol] + H+ [extracellular space] + Potassium [extracellular space] => H+ [cytosol] + Potassium [cytosol] + Zinc [extracellular space]. Zinc transport out via antiport, encoded by WP_034975918.1.
- ATP [cytosol] + H2O [cytosol] + Cu2+ [extracellular space] => ADP [cytosol] + Cu2+ [cytosol] + H+ [cytosol] + Phosphate [cytosol]. Copper transport via ABC system (EC 3.6.3.4), no gene assigned.
- ATP [cytosol] + Cu2+ [cytosol] + H2O [cytosol] => ADP [cytosol] + H+ [cytosol] + Phosphate [cytosol] + Cu2+ [extracellular space]. Copper export via ATPase (EC 3.6.3.4), encoded by WP_034974609.1 or WP_034975958.1.

Genes: WP_034977513.1, WP_051880024.1, WP_034976332.1, WP_034973971.1, WP_034975911.1, WP_034975918.1, WP_034974609.1, WP_034975958.1, WP_034973428.1, WP_034974024.1, WP_034975332.1, WP_034974985.1, WP_034979657.1, WP_034976749.1, WP_034980100.1, WP_034975652.1, WP_034979253.1, WP_034973776.1, WP_034973778.1, WP_034973780.1, WP_034975567.1, WP_034979135.1, WP_034978229.1, WP_034976994.1, WP_034969609.1, WP_034979086.1, WP_074719287.1